# Tp2g25050 targets

Organism: Thellungiella parvula
Source: PlantRegMap
Method: promoter scan with the factor's binding motif, no further support

Genes with the motif in their promoter (62):
Tp1g01550, Tp1g03410, Tp1g04660, Tp1g06550, Tp1g06760, Tp1g08920, Tp1g09400, Tp1g13970, Tp1g14840, Tp1g18770, Tp1g18780, Tp1g21240, Tp1g34080, Tp1g34090, Tp1g35110, Tp2g00100, Tp2g05730, Tp2g08400, Tp2g10770, Tp2g12590, Tp2g13640, Tp2g14490, Tp2g24470, Tp3g04930, Tp3g18400,
Tp3g30330, Tp3g32260, Tp3g33430, Tp4g10630, Tp4g10640, Tp4g10650, Tp4g20000, Tp4g22150, Tp4g24300, Tp4g26000, Tp5g00550, Tp5g18690, Tp5g24190, Tp5g24500, Tp5g27750, Tp5g32390, Tp5g35050, Tp5g35320, Tp5g35560, Tp5g35810, Tp5g36030, Tp6g00010, Tp6g07370, Tp6g16430, Tp6g21110,
Tp6g25950, Tp6g31270, Tp6g38350, Tp6g39860, Tp6g39970, Tp7g04170, Tp7g04290, Tp7g16010, Tp7g22360, Tp7g25510, Tp7g29140, Tp7g30530
